Pspc1
Organism: Rattus norvegicus (translated from human by orthology)
Evidence: text mining, prediction, high-throughput screens or automatic expansion of pathway diagrams; not curated as such by hand
Identifier: Q4KLH4
Protein name: Paraspeckle component 1

Text-mined or predicted regulation:
1. A6KM34 acts on Pspc1 [Sparser; PMID 31844057]
2. Transcription factors without a cited paper, each regulates transcription of Pspc1: E2f4, Ets1, Gata3, Mitf, Runx1, Spi1, Tfap2c [PAZAR, DoRothEA confidence D]; Foxa1 [HOCOMOCO, PAZAR, DoRothEA confidence C]; Lef1 [ReMap, DoRothEA confidence D]
3. Phosphorylation at Ser408 by Cdk7 [PhosphoNetworks]
4. Phosphorylation at Ser476 by Cdk7 [PhosphoNetworks]; Gsk3b [PhosphoNetworks]